Heme O biosynthesis in Gillisella terrae

Class: Porphyrin-containing compound metabolism. Proteins placed by automatic annotation (unreviewed entries).

Sub-pathway: heme O from protoheme
Step 1 of 1: heme o synthase (EC 2.5.1.141). Genes: ctaB (E6C51_09265, A0A4S3ZYQ9)
  heme b + (2E,6E)-farnesyl diphosphate + H2O = Fe(II)-heme o + diphosphate [RHEA:28070]
